Organism: Metarhizium rileyi. Proteins placed by automatic annotation (unreviewed entries).

Sub-pathway: D-glucuronate from myo-inositol
Step 1 of 1: inositol oxygenase (EC 1.13.99.1). Genes: NOR_06377 (A0A167ANY7)
  myo-inositol + O2 = D-glucuronate + H2O + H(+) [RHEA:23696]

Pathway: myo-inositol degradation into D-glucuronate (polyol metabolism) in Metarhizium rileyi.
